Pathway: Arginine and proline metabolism - Pendulispora rubella
KEGG pathway prue00330
Organism: Pendulispora rubella (Prokaryotes > Bacteria > Myxococcota > Pendulispora)
Genes are placed on KEGG's reference pathway by orthology. The organism may not use every step.
Class: Metabolism > Amino acid metabolism

## Polyamine biosynthesis, arginine => agmatine => putrescine => spermidine (module M00133, complete in this genome)
(1) L-Arginine => Agmatine. L-Arginine <=> Agmatine + CO2 (R00566, EC 4.1.1.19). Catalysed by arginine decarboxylase: speA (LVJ94_40020).
(2) Agmatine => Putrescine. Agmatine + H2O <=> Putrescine + Urea (R01157, EC 3.5.3.11). Catalysed by agmatinase: LVJ94_09800, LVJ94_46710.
(3) New starting compound: S-Adenosyl-L-methionine => S-Adenosylmethioninamine. S-Adenosyl-L-methionine + H+ <=> S-Adenosylmethioninamine + CO2 (R00178, EC 4.1.1.50). Catalysed by S-adenosylmethionine decarboxylase: speD (LVJ94_15845).
(4) S-Adenosylmethioninamine + Putrescine => Spermidine. S-Adenosylmethioninamine + Putrescine <=> 5'-Methylthioadenosine + Spermidine (R01920, EC 2.5.1.16). Catalysed by spermidine synthase: LVJ94_15825.

## Proline biosynthesis, glutamate => proline (module M00015, complete in this genome)
(1) L-Glutamate => L-Glutamyl 5-phosphate. ATP + L-Glutamate <=> ADP + L-Glutamyl 5-phosphate (R00239, EC 2.7.2.11). Catalysed by glutamate 5-kinase: proB (LVJ94_52720).
(2) L-Glutamyl 5-phosphate => L-Glutamate 5-semialdehyde. L-Glutamate 5-semialdehyde + Orthophosphate + NADP+ <=> L-Glutamyl 5-phosphate + NADPH + H+ (R03313, EC 1.2.1.41). Catalysed by glutamate-5-semialdehyde dehydrogenase: LVJ94_11145.
(3) L-Glutamate 5-semialdehyde <=> (S)-1-Pyrroline-5-carboxylate. L-Glutamate 5-semialdehyde <=> (S)-1-Pyrroline-5-carboxylate + H2O (R03314). Non-enzymatic.
(4) (S)-1-Pyrroline-5-carboxylate <=> L-Proline. L-Proline + NADP+ <=> (S)-1-Pyrroline-5-carboxylate + NADPH + H+ (R01251, EC 1.5.1.2). Catalysed by pyrroline-5-carboxylate reductase: proC (LVJ94_45980).

## GABA biosynthesis, eukaryotes, putrescine => GABA (module M00135, partly present)
(1) Putrescine => N-Acetylputrescine. Reaction R01156. No gene is listed for this step.
(2) N-Acetylputrescine => N4-Acetylaminobutanal. N-Acetylputrescine + H2O + Oxygen <=> N4-Acetylaminobutanal + Ammonia + Hydrogen peroxide (R04025, EC 1.4.3.4). Catalysed by monoamine oxidase: LVJ94_06200, LVJ94_14880, LVJ94_25605, LVJ94_27820, LVJ94_51355.
(3) N4-Acetylaminobutanal => 4-Acetamidobutanoate. N4-Acetylaminobutanal + NAD+ + H2O <=> 4-Acetamidobutanoate + NADH + H+ (R05050, EC 1.2.1.3). Catalysed by aldehyde dehydrogenase (NAD+): LVJ94_15640.
(4) 4-Acetamidobutanoate => 4-Aminobutanoate. Reaction R01987. No gene is listed for this step.

## Further reactions
  L-Arginine => N2-Succinyl-L-arginine. Succinyl-CoA + L-Arginine <=> CoA + N2-Succinyl-L-arginine (R00832, EC 2.3.1.109). Catalysed by arginine N-succinyltransferase: LVJ94_05070.
  (S)-1-Pyrroline-5-carboxylate <=> L-Proline. L-Proline + NAD+ <=> (S)-1-Pyrroline-5-carboxylate + NADH + H+ (R01248, EC 1.5.1.2). Catalysed by pyrroline-5-carboxylate reductase: proC.
  L-Glutamate 5-semialdehyde => L-Glutamate. L-Glutamate 5-semialdehyde + NADP+ + H2O <=> L-Glutamate + NADPH + H+ (R13148, EC 1.2.1.88). Catalysed by 1-pyrroline-5-carboxylate dehydrogenase: pruA (LVJ94_28165).
  L-Arginine => L-Ornithine. L-Arginine + H2O <=> L-Ornithine + Urea (R00551, EC 3.5.3.1). Catalysed by arginase: LVJ94_01145, LVJ94_21720.
  4-Guanidinobutanamide => 4-Guanidinobutanoate. 4-Guanidinobutanamide + H2O <=> 4-Guanidinobutanoate + Ammonia (R03180, EC 3.5.1.4). Catalysed by amidase: LVJ94_06025, LVJ94_20585, LVJ94_21805, LVJ94_27285, LVJ94_28525, LVJ94_48545.
  Agmatine => N-Carbamoylputrescine. Agmatine + H2O <=> N-Carbamoylputrescine + Ammonia (R01416, EC 3.5.3.12). Catalysed by agmatine deiminase: LVJ94_19110, LVJ94_34145.
  4-Aminobutyraldehyde => 4-Aminobutanoate. 4-Aminobutyraldehyde + NADP+ + H2O <=> 4-Aminobutanoate + NADPH + H+ (R01986, EC 1.2.1.3). Catalysed by aldehyde dehydrogenase (NAD+): LVJ94_15640.
  4-Aminobutyraldehyde => 4-Aminobutanoate. 4-Aminobutyraldehyde + NAD+ + H2O <=> 4-Aminobutanoate + NADH + H+ (R02549, EC 1.2.1.3). Catalysed by aldehyde dehydrogenase (NAD+): LVJ94_15640.
  Creatinine <=> Creatine. Creatinine + H2O <=> Creatine (R01884, EC 3.5.2.10). Catalysed by creatinine amidohydrolase: LVJ94_04660.
  L-Glutamate 5-semialdehyde => L-Glutamate. L-Glutamate 5-semialdehyde + NAD+ + H2O <=> L-Glutamate + NADH + H+ (R00245, EC 1.2.1.88). Catalysed by 1-pyrroline-5-carboxylate dehydrogenase: pruA.
  (S)-1-Pyrroline-5-carboxylate => L-Glutamate. (S)-1-Pyrroline-5-carboxylate + NAD+ + 2 H2O <=> L-Glutamate + NADH + H+ (R00707, EC 1.2.1.88). Catalysed by 1-pyrroline-5-carboxylate dehydrogenase: pruA.
  L-1-Pyrroline-3-hydroxy-5-carboxylate => Hydroxyproline. Hydroxyproline + NAD+ <=> L-1-Pyrroline-3-hydroxy-5-carboxylate + NADH + H+ (R03291, EC 1.5.1.2). Catalysed by pyrroline-5-carboxylate reductase: proC.
  L-1-Pyrroline-3-hydroxy-5-carboxylate => Hydroxyproline. Hydroxyproline + NADP+ <=> L-1-Pyrroline-3-hydroxy-5-carboxylate + NADPH + H+ (R03293, EC 1.5.1.2). Catalysed by pyrroline-5-carboxylate reductase: proC.
  L-4-Hydroxyglutamate semialdehyde => L-erythro-4-Hydroxyglutamate. L-erythro-4-Hydroxyglutamate + NADH + H+ <=> L-4-Hydroxyglutamate semialdehyde + NAD+ + H2O (R05051, EC 1.2.1.88). Catalysed by 1-pyrroline-5-carboxylate dehydrogenase: pruA.
  L-erythro-4-Hydroxyglutamate => (4R)-4-Hydroxy-2-oxoglutarate. L-erythro-4-Hydroxyglutamate + 2-Oxoglutarate <=> (4R)-4-Hydroxy-2-oxoglutarate + L-Glutamate (R05052, EC 2.6.1.1). Catalysed by aspartate aminotransferase: LVJ94_08480, LVJ94_30080, LVJ94_44325.
  L-1-Pyrroline-3-hydroxy-5-carboxylate => L-erythro-4-Hydroxyglutamate. L-1-Pyrroline-3-hydroxy-5-carboxylate + NAD+ + 2 H2O <=> L-erythro-4-Hydroxyglutamate + NADH + H+ (R04444, EC 1.2.1.88). Catalysed by 1-pyrroline-5-carboxylate dehydrogenase: pruA.
  L-1-Pyrroline-3-hydroxy-5-carboxylate => L-erythro-4-Hydroxyglutamate. L-1-Pyrroline-3-hydroxy-5-carboxylate + NADP+ + 2 H2O <=> L-erythro-4-Hydroxyglutamate + NADPH + H+ (R04445, EC 1.2.1.88). Catalysed by 1-pyrroline-5-carboxylate dehydrogenase: pruA.
  Peptide => L-Proline. Peptide + H2O <=> L-Proline + Peptide (R00135, EC 3.4.11.5). Catalysed by proline iminopeptidase: LVJ94_03450, LVJ94_09595, pip (LVJ94_09655), pip (LVJ94_09660), LVJ94_19280, LVJ94_19680, pip (LVJ94_33620), LVJ94_48715, LVJ94_50905.

## Modules complete in this genome
  Polyamine biosynthesis, arginine => agmatine => putrescine => spermidine (M00133)
  Proline biosynthesis, glutamate => proline (M00015)
